2763659.3 (emmamglass/ProbioticsAndWomensHealth): Riboflavin metabolism
Organism: Fumia xinanensis
4 reactions and 8 genes.
The model file names no subsystems; reactions are grouped by the subsystem or pathway that their identifiers have in BiGG, VMH, KEGG or MetaCyc, so a group may be only a fragment of its pathway.
The model names genes by KEGG entries, such as sxl:SXYLSMQ121_1801. These are probably homologs, not this organism's own genes.

1. 5-amino-6-(5-phosphoribitylamino)uracil phosphatase, EC 3.1.3.-, 3.1.3.104
   5-Amino-6--5-phosphoribitylaminouracil + H2O -> 4--1-D-Ribitylamino-5-aminouracil + Phosphate  (cytosol)
   Genes: sxl:SXYLSMQ121_1801 or hmn:HM131_02740 or erm:EYR00_04730 or bson:S101395_03640 or cew:EKH84_20815

2. ATP:riboflavin 5'-phosphotransferase, EC 2.7.1.26
   Riboflavin + ATP <-> FMN + ADP  (cytosol)
   Genes: fpla:A4U99_08190 or ral:Rumal_3018 or sbr:SY1_23010

3. ATP:FMN adenylyltransferase, EC 2.7.7.2
   ATP + FMN -> FAD + PPi  (cytosol)
   Genes: fpla:A4U99_08190 or ral:Rumal_3018 or sbr:SY1_23010

4. Fmn Hydrolase, EC 3.1.3.-, 3.1.3.102, 3.1.3.2
   H2O + FMN -> Phosphate + H+ + Riboflavin  (cytosol)
   Genes: erm:EYR00_04730

Genes: fpla:A4U99_08190, ral:Rumal_3018, sbr:SY1_23010, sxl:SXYLSMQ121_1801, hmn:HM131_02740, erm:EYR00_04730, bson:S101395_03640, cew:EKH84_20815